L-threonine biosynthesis in Tepidiforma thermophila

Class: Amino-acid biosynthesis. Proteins placed by automatic annotation (unreviewed entries).

Sub-pathway: L-threonine from L-aspartate
Step 1 of 5: aspartate kinase (EC 2.7.2.4). Genes: A9A59_0382 (A0A2A9HB38)
  L-aspartate + ATP = 4-phospho-L-aspartate + ADP [RHEA:23776]
Step 2 of 5: aspartate-semialdehyde dehydrogenase (EC 1.2.1.11). Genes: asd (A9A59_1795, A0A2A9HHF0)
  L-aspartate 4-semialdehyde + phosphate + NADP(+) = 4-phospho-L-aspartate + NADPH + H(+) [RHEA:24284]
Step 3 of 5: homoserine dehydrogenase (EC 1.1.1.3). Genes: A9A59_0942 (A0A2A9HG05)
  L-homoserine + NADP(+) = L-aspartate 4-semialdehyde + NADPH + H(+) [RHEA:15761]
Step 4 of 5: homoserine kinase (EC 2.7.1.39). Genes: thrB (A9A59_2550, A0A2A9HJD5)
  L-homoserine + ATP = O-phospho-L-homoserine + ADP + H(+) [RHEA:13985]
Step 5 of 5: threonine synthase (EC 4.2.3.1). Genes: A9A59_0944 (A0A2A9HF13)
  O-phospho-L-homoserine + H2O = L-threonine + phosphate [RHEA:10840]
